Organism: Rhynchophorus ferrugineus. Proteins placed by automatic annotation (unreviewed entries).

Other members. Genes: GWI33_003378 (A0A834J3K9), GWI33_003066 (A0A834MKY0)

Pathway: protein lipoylation via exogenous pathway (protein modification) in Rhynchophorus ferrugineus.
